ADP-L-glycero-beta-D-manno-heptose biosynthesis in Parasutterella excrementihominis YIT 11859

Class: Nucleotide-sugar biosynthesis. Proteins placed by automatic annotation (unreviewed entries).

Sub-pathway: ADP-L-glycero-beta-D-manno-heptose from D-glycero-beta-D-manno-heptose 7-phosphate
Step 4 of 4: ADP-glyceromanno-heptose 6-epimerase (EC 5.1.3.20). Genes: hldD (HMPREF9439_02556, F3QNM0)
  ADP-D-glycero-beta-D-manno-heptose = ADP-L-glycero-beta-D-manno-heptose [RHEA:17577]
